# Cellular respiration > oxidative phosphorylation > ATP synthase complex > membrane MF0 subcomplex > subunit b

Organism: Petunia axillaris
Source: MapMan bin assignment (PLAZA 5.0)

Genes assigned to this bin (4):
Peaxi162Scf01098g00011, Peaxi162Scf00651g00636, Peaxi162Scf00673g00229, Peaxi162Scf01098g00002

Identifier: 2.4.6.1.2
Parent bin: Cellular respiration > oxidative phosphorylation > ATP synthase complex > membrane MF0 subcomplex
